Organism: Beta vulgaris subsp. vulgaris
Source: MapMan bin assignment (MapMan store resource 534)

Genes assigned to this bin (4):
bv2_036670_ixed, bv1_016480_prnw, bv7_175450_zrwk, bv2_036650_ytuc

MapMan bin: External stimuli response > toxic compounds > arsenic > glutathione-mediated detoxification > class lambda glutathione S-transferase
Identifier: 26.7.2.3.2
Parent bin: External stimuli response > toxic compounds > arsenic > glutathione-mediated detoxification
